lutein biosynthesis

Organism: Zea mays CML69
Source: MaizeGDB_E2P2_CML69 E2P2 pathway table (computationally predicted pathway/genome database)

Identifier: PWY-5947
Pathway class: C40 Carotenoid Biosynthesis
Evidence in the reference record: computational

Summary (from the reference record of this pathway):
General information: Carotenoids with cyclic ends are integral constituents of plants, algae and cyanobacteria photosynthetic reaction centers. Animals, including humans, cannot synthesize carotenoids, although they are an essential source of retinoids and vitamin A. These isoprenoids pigments are lipid-soluble and are involved in a variety of functions including: protection against photooxidative stress through energy-dissipation of excess light absorbed by the antenna pigments; light-harvest for photosynthesis; the prominent lutein, as well as zeaxanthin, are involved in the reduction of cataract and macular degeneration; others are exploited as coloring agents in flowers and fruits to attract pollinators (and in industry as food colorant) and agents of seed dispersal; finally they are precursors for the plant growth hormone abscisic acid and vitamin A (for a succinct review of the applications of carotenoids, see [PMID 15012246]). Carotenoids are C40 isoprenoids which consist of eight isoprene units and can be divided in two major groups: carotene and xanthophylls. Carotenes are linear or cyclized hydrocarbons such as lycopene, α-carotene and β-carotene. Xanthophylls are oxygenated derivatives (epoxy, keto or hydroxyl groups) of carotenes; for example: lutein, zeaxanthin. The carotenoid composition varies from species to species; the concentration and composition of xanthophylls are affected by light intensity and the accumulation of specific carotenoids in fruit and flower chromoplasts is a highly, developmentally regulated process [PMID 12232210, 8485401]. Important carotenoids variations are observed during fruit ripening (for review, see [PMID 10205893]). Higher plant chloroplasts typically accumulate lutein, β-carotene, violaxanthin and neoxanthin in the thylakoid membrane-bound photosystems [PMID 1885603]. β-Carotene is generally found in the reaction center where it plays a critical photoprotective role by quenching triplet chlorophyll and singlet oxygen, and can undergo rapid degradation during photooxidation. Adjacent to the reaction centers, in the core complex proteins, β-carotene and lutein can be found [PMID 1885603, 8444169]. Finally, the surrounding antenna complexes contain xanthophylls (lutein, violaxanthin and neoxanthin) [PMID 1885603, 8444169]. In the chromoplasts of ripening fruits and flower petals, and in the chloroplasts of senescing leaves, the carotenoids are found in membranes or in oil bodies or other structures within the stroma. This pathway: Lutein is a xanthophyll carotenoid abundant in green leafy vegetables such as spinach and kale, but also found in other organisms. Lutein is used as an antioxidant and for blue light absorption. In some fruits and flowers, such as marigolds lutein is covalently bound to one or more fatty acids. In animals lutein is found in egg yolks, fats and the corpus luteum (endocrine structure in mammals, involved in the production of the progestogens during pregnancy). It is also found in a concentrated area of the macula, a small area of the retina responsible for central vision. Lutein is produced from δ-carotene in three steps via α-carotene and zeinoxanthin.

Steps:
1. δ-carotene => α-carotene (EC 5.5.1.19; RXN1F-148)
   enzyme: lycopene beta-cyclase, encoded by Zm00020ab181080, Zm00020ab238090
2. H+ + α-carotene + NADPH + dioxygen => zeinoxanthin + NADP+ + H2O (EC 1.14.99; RXN-5961)
   no enzyme is linked to this step in the database
3. zeinoxanthin + a reduced [NADPH-hemoprotein reductase] + dioxygen => lutein + an oxidized [NADPH-hemoprotein reductase] + H2O (EC 1.14.14.158; RXN-5962)
   no enzyme is linked to this step in the database

Genes (2): Zm00020ab181080, Zm00020ab238090
